MapMan bin: protein > postranslational modification;DNA
Species: Chlamydomonas reinhardtii
Database: MapMan bin assignment (MapMan 3, JGI v5.5)
Parent bin: protein
Child terms with annotated genes: protein > postranslational modification;DNA > synthesis/chromatin structure (1)

protein > postranslational modification;DNA > synthesis/chromatin structure (1):
CHLRE_17g736150v5
